MapMan bin: Cytoskeleton organisation > actin and tubulin folding > CCT chaperonin folding complex > subunit gamma (CCT3)
Species: Zostera marina
Database: MapMan bin assignment (PLAZA 5.0)
Identifier: 20.3.1.3
Parent bin: Cytoskeleton organisation > actin and tubulin folding > CCT chaperonin folding complex

Genes assigned to this bin (2):
- Zosma06g00490
- Zosma05g23160
